Malonyl-CoA biosynthesis in Altererythrobacter ishigakiensis

Class: Lipid metabolism. Proteins placed by automatic annotation (unreviewed entries).

Sub-pathway: malonyl-CoA from acetyl-CoA
Step 1 of 1: biotin carboxylase (EC 6.3.4.14). Genes: JN10_1339 (A0A562UVW0)
  N(6)-biotinyl-L-lysyl-[protein] + hydrogencarbonate + ATP = N(6)-carboxybiotinyl-L-lysyl-[protein] + ADP + phosphate + H(+) [RHEA:13501]
Step 1 of 1: acetyl-CoA carboxytransferase (EC 2.1.3.15). Genes: accA (JN10_1502, A0A562UW45), accD (JN10_1954, A0A562UXE7)
  N(6)-carboxybiotinyl-L-lysyl-[protein] + acetyl-CoA = N(6)-biotinyl-L-lysyl-[protein] + malonyl-CoA [RHEA:54728]
